Pathway: Sphingolipid metabolism - Athene cunicularia (burrowing owl)
KEGG pathway acun00600
Organism: Athene cunicularia (burrowing owl) (Eukaryotes > Animals > Birds > Strigiformes)
Genes are placed on KEGG's reference pathway by orthology. The organism may not use every step.
Only part of this genome's gene assignments is listed here.
Class: Metabolism > Lipid metabolism

## Sphingosine biosynthesis (module M00099, complete in this genome)
Step 1: Palmitoyl-CoA => 3-Dehydrosphinganine. Palmitoyl-CoA + L-Serine <=> 3-Dehydrosphinganine + CoA + CO2 (R01281, EC 2.3.1.50). Catalysed by serine palmitoyltransferase: SPTLC3 (113478291), SPTLC2 (113480679), SPTLC1 (113489946).
Step 2: 3-Dehydrosphinganine => Sphinganine. Sphinganine + NADP+ <=> 3-Dehydrosphinganine + NADPH + H+ (R02978, EC 1.1.1.102). Catalysed by 3-dehydrosphinganine reductase: KDSR (113476057).
Step 3: Sphinganine => Dihydroceramide. Acyl-CoA + Sphinganine <=> CoA + Dihydroceramide (R06517, EC 2.3.1.291, 2.3.1.297, 2.3.1.298, 2.3.1.299). Catalysed by sphingoid base N-stearoyltransferase: CERS1 (113489365); sphingoid base N-palmitoyltransferase: CERS6 (113482330), CERS5 (113491052); very-long-chain ceramide synthase / ultra-long-chain ceramide synthase: CERS3 (113484146).
Step 4: Dihydroceramide => N-Acylsphingosine. Dihydroceramide + 2 Ferrocytochrome b5 + Oxygen + 2 H+ <=> N-Acylsphingosine + 2 Ferricytochrome b5 + 2 H2O (R06519, EC 1.14.19.17). Catalysed by sphingolipid 4-desaturase/C4-monooxygenase: DEGS1 (113477792), DEGS2 (113480655).
Step 5: N-Acylsphingosine => Sphingosine. N-Acylsphingosine + H2O <=> Fatty acid + Sphingosine (R01494, EC 3.5.1.23). Catalysed by alkaline ceramidase: ACER1 (113489506), ACER2 (113490000); acid ceramidase: ASAH1 (113479231); neutral ceramidase: 113481916.

## Lactosylceramide biosynthesis (module M00066, complete in this genome)
Step 1: N-Acylsphingosine => Glucosylceramide. UDP-glucose + N-Acylsphingosine <=> UDP + Glucosylceramide (R01497, EC 2.4.1.80). Catalysed by ceramide glucosyltransferase: UGCG (113490206).
Step 2: Glucosylceramide => Lactosylceramide. Glucosylceramide + UDP-alpha-D-galactose <=> Lactosylceramide + UDP (R03354, EC 2.4.1.274). Catalysed by beta-1,4-galactosyltransferase 6: B4GALT6 (113477021); beta-1,4-galactosyltransferase 5: B4GALT5 (113487641).

## Sphingosine degradation (module M00100, complete in this genome)
Step 1: Sphingosine => Sphingosine 1-phosphate. Sphingosine + ATP <=> Sphingosine 1-phosphate + ADP (R01926, EC 2.7.1.91). Catalysed by sphingosine kinase: SPHK1 (113486681).
Step 2: Sphingosine 1-phosphate => Ethanolamine phosphate. Sphingosine 1-phosphate <=> Ethanolamine phosphate + Hexadecenal (R06516, EC 4.1.2.27). Catalysed by sphinganine-1-phosphate aldolase: SGPL1 (113481903).

## Sulfoglycolipids biosynthesis, ceramide/1-alkyl-2-acylglycerol => sulfatide/seminolipid (module M00067, complete in this genome)
Step 1: N-Acylsphingosine => Galactosylceramide. UDP-alpha-D-galactose + N-Acylsphingosine <=> UDP + Galactosylceramide (R01500, EC 2.4.1.47). Catalysed by ceramide galactosyltransferase: UGT8 (113479767), 113481588.
Step 2: Galactosylceramide => Sulfatide. 3'-Phosphoadenylyl sulfate + Galactosylceramide <=> Adenosine 3',5'-bisphosphate + Sulfatide (R04017, EC 2.8.2.11). Catalysed by galactosylceramide sulfotransferase: GAL3ST1 (113486106).
Step 3: New starting compound: 1-Alkyl-2-acylglycerol => Galactosyl-1-alkyl-2-acylglycerol. 1-Alkyl-2-acylglycerol + UDP-alpha-D-galactose <=> Galactosyl-1-alkyl-2-acylglycerol + UDP (R10804, EC 2.4.1.47). Catalysed by ceramide galactosyltransferase: UGT8, 113481588.
Step 4: Galactosyl-1-alkyl-2-acylglycerol => Seminolipid. 3'-Phosphoadenylyl sulfate + Galactosyl-1-alkyl-2-acylglycerol <=> Adenosine 3',5'-bisphosphate + Seminolipid (R10805, EC 2.8.2.11). Catalysed by galactosylceramide sulfotransferase: GAL3ST1.

## Further reactions
- Dihydroceramide => Sphinganine. Dihydroceramide + H2O <=> Fatty acid + Sphinganine (R06518, EC 3.5.1.23). Catalysed by dihydroceramidase: ACER3 (113481279); acid ceramidase: ASAH1; neutral ceramidase: 113481916.
- Sphinganine => Sphinganine 1-phosphate. ATP + Sphinganine <=> ADP + Sphinganine 1-phosphate (R02976, EC 2.7.1.91). Catalysed by sphingosine kinase: SPHK1.
- Sphinganine 1-phosphate => Ethanolamine phosphate. Sphinganine 1-phosphate <=> Ethanolamine phosphate + Hexadecanal (R02464, EC 4.1.2.27). Catalysed by sphinganine-1-phosphate aldolase: SGPL1.
- Sphinganine 1-phosphate => Sphinganine. Sphinganine 1-phosphate + H2O <=> Sphinganine + Orthophosphate (R06520, EC 3.1.3.4). Catalysed by phospholipid phosphatase: PLPP3 (113482802), PLPP2 (113489374), PLPP1 (113489583); sphingosine-1-phosphate phosphatase 1: SGPP1 (113480421); sphingosine-1-phosphate phosphotase 2: SGPP2 (113483359).
- Phytoceramide => Phytosphingosine. Phytoceramide + H2O <=> Fatty acid + Phytosphingosine (R06528, EC 3.5.1.23). Catalysed by acid ceramidase: ASAH1; neutral ceramidase: 113481916.
- N-Acylsphingosine => Ceramide 1-phosphate. ATP + N-Acylsphingosine <=> ADP + Ceramide 1-phosphate (R01495, EC 2.7.1.138). Catalysed by ceramide kinase: CERK (113490126).
- Ceramide 1-phosphate => N-Acylsphingosine. Ceramide 1-phosphate + H2O <=> N-Acylsphingosine + Orthophosphate (R06522, EC 3.1.3.4). Catalysed by phospholipid phosphatase: PLPP3, PLPP2, PLPP1; sphingosine-1-phosphate phosphatase 1: SGPP1; sphingosine-1-phosphate phosphotase 2: SGPP2.
- Galactosylceramide => N-Acylsphingosine. Galactosylceramide + H2O <=> D-Galactose + N-Acylsphingosine (R03617, EC 3.2.1.46). Catalysed by galactosylceramidase: GALC (113480749).
- Sphingomyelin => N-Acylsphingosine. Sphingomyelin + H2O <=> N-Acylsphingosine + Choline phosphate (R02541, EC 3.1.4.12). Catalysed by sphingomyelin phosphodiesterase 2: SMPD2 (113488943); sphingomyelin phosphodiesterase 3: SMPD3 (113484451); sphingomyelin phosphodiesterase 4: SMPD4 (113486103); ectonucleotide pyrophosphatase/phosphodiesterase family member 7: 113486975.
- N-Acylsphingosine <=> Sphingomyelin. N-Acylsphingosine + Phosphatidylcholine <=> Sphingomyelin + 1,2-Diacyl-sn-glycerol (R08969, EC 2.7.8.27). Catalysed by sphingomyelin synthase / ceramide phosphoethanolamine synthase / phosphatidylethanolamine phospholipase C: SGMS2 (113479474), SGMS1 (113481877).
- N-Acylsphingosine => Ceramide phosphoethanolamine. Phosphatidylethanolamine + N-Acylsphingosine <=> Ceramide phosphoethanolamine + 1,2-Diacyl-sn-glycerol (R13541, EC 2.7.8.48). Catalysed by sphingomyelin synthase / ceramide phosphoethanolamine synthase / phosphatidylethanolamine phospholipase C: SGMS2, SGMS1; ceramide phosphoethanolamine synthase / phosphatidylethanolamine phospholipase C: SAMD8 (113481466).
- Digalactosylceramide => Galactosylceramide. Digalactosylceramide + H2O <=> Galactosylceramide + D-Galactose (R04019, EC 3.2.1.22). Catalysed by alpha-galactosidase: GLA (113479934).
- Sulfatide => Galactosylceramide. Sulfatide + H2O <=> Galactosylceramide + Sulfate (R04856, EC 3.1.6.8). Catalysed by arylsulfatase A: ARSA (113491287).
- Digalactosylceramide => Digalactosylceramide sulfate. 3'-Phosphoadenylyl sulfate + Digalactosylceramide <=> Adenosine 3',5'-bisphosphate + Digalactosylceramide sulfate (R05105, EC 2.8.2.11). Catalysed by galactosylceramide sulfotransferase: GAL3ST1.
- Sphingosine => N-Acylsphingosine. Acyl-CoA + Sphingosine <=> CoA + N-Acylsphingosine (R01496, EC 2.3.1.291, 2.3.1.297, 2.3.1.298, 2.3.1.299). Catalysed by sphingoid base N-stearoyltransferase: CERS1; sphingoid base N-palmitoyltransferase: CERS6, CERS5; very-long-chain ceramide synthase / ultra-long-chain ceramide synthase: CERS3.
- Sphingosine => Psychosine. UDP-alpha-D-galactose + Sphingosine <=> UDP + Psychosine (R01928, EC 2.4.1.47). Catalysed by ceramide galactosyltransferase: UGT8, 113481588.
- Psychosine => Sphingosine. Psychosine + H2O <=> D-Galactose + Sphingosine (R13179, EC 3.2.1.46). Catalysed by galactosylceramidase: GALC.
- Glucosylceramide => N-Acylsphingosine. Glucosylceramide + H2O <=> D-Glucose + N-Acylsphingosine (R01498, EC 3.2.1.45). Catalysed by glucosylceramidase: 113490849, 113490850; non-lysosomal glucosylceramidase: GBA2 (113489809).
- Lactosylceramide => Glucosylceramide. Lactosylceramide + H2O <=> Glucosylceramide + D-Galactose (R03355, EC 3.2.1.23). Catalysed by beta-galactosidase: GLB1 (113476839).
- Lactosylceramide => Lactosylceramide sulfate. 3'-Phosphoadenylyl sulfate + Lactosylceramide <=> Adenosine 3',5'-bisphosphate + Lactosylceramide sulfate (R12960, EC 2.8.2.11). Catalysed by galactosylceramide sulfotransferase: GAL3ST1.
- Lactosylceramide sulfate => Lactosylceramide. Lactosylceramide sulfate + H2O <=> Lactosylceramide + Sulfate (R12961, EC 3.1.6.8). Catalysed by arylsulfatase A: ARSA.
- Gangliotriaosylceramide-II3 sulfate => Lactosylceramide sulfate. Gangliotriaosylceramide-II3 sulfate + H2O <=> Lactosylceramide sulfate + N-Acetyl-D-galactosamine (R12963, EC 3.2.1.52). Catalysed by hexosaminidase: HEXA (113483838), HEXB (113490227).
- Sphingosine 1-phosphate => Sphingosine. Sphingosine 1-phosphate + H2O <=> Sphingosine + Orthophosphate (R06521, EC 3.1.3.4). Catalysed by phospholipid phosphatase: PLPP3, PLPP2, PLPP1; sphingosine-1-phosphate phosphatase 1: SGPP1; sphingosine-1-phosphate phosphotase 2: SGPP2.
- GM4 => Galactosylceramide. Galactosylceramide + N-Acetylneuraminate <=> GM4 + H2O (R04018, EC 3.2.1.18). Catalysed by sialidase-2/3/4: NEU2 (113483698), NEU4 (113483722).
- Globoside => alpha-D-Galactosyl-(1->4)-beta-D-galactosyl-(1->4)-beta-D-glucosyl-(1<->1)-ceramide. alpha-D-Galactosyl-(1->4)-beta-D-galactosyl-(1->4)-beta-D-glucosyl-(1<->1)-ceramide + N-Acetyl-D-galactosamine <=> Globoside + H2O (R04184, EC 3.2.1.52). Catalysed by hexosaminidase: HEXA, HEXB.
- alpha-D-Galactosyl-(1->4)-beta-D-galactosyl-(1->4)-beta-D-glucosyl-(1<->1)-ceramide => Lactosylceramide. alpha-D-Galactosyl-(1->4)-beta-D-galactosyl-(1->4)-beta-D-glucosyl-(1<->1)-ceramide + H2O <=> D-Galactose + Lactosylceramide (R03618, EC 3.2.1.22). Catalysed by alpha-galactosidase: GLA.
- D-Galactosyl-N-acetyl-D-galactosaminyl-(N-acetylneuraminyl)-D-galactosyl-D-glucosylceramide => N-Acetyl-D-galactosaminyl-(N-acetylneuraminyl)-D-galactosyl-D-glucosylceramide. D-Galactosyl-N-acetyl-D-galactosaminyl-(N-acetylneuraminyl)-D-galactosyl-D-glucosylceramide + H2O <=> N-Acetyl-D-galactosaminyl-(N-acetylneuraminyl)-D-galactosyl-D-glucosylceramide + D-Galactose (R04633, EC 3.2.1.23). Catalysed by beta-galactosidase: GLB1.
- N-Acetyl-D-galactosaminyl-(N-acetylneuraminyl)-D-galactosyl-D-glucosylceramide => GM3. N-Acetyl-D-galactosaminyl-(N-acetylneuraminyl)-D-galactosyl-D-glucosylceramide + H2O <=> GM3 + N-Acetyl-D-galactosamine (R04586, EC 3.2.1.52). Catalysed by hexosaminidase: HEXA, HEXB.
- GM3 => Lactosylceramide. Lactosylceramide + N-Acetylneuraminate <=> GM3 + H2O (R03491, EC 3.2.1.18). Catalysed by sialidase-2/3/4: NEU2, NEU4.
- GA1 => GA2. GA1 + H2O <=> GA2 + D-Galactose (R05112, EC 3.2.1.23). Catalysed by beta-galactosidase: GLB1.
- GA2 => Lactosylceramide. GA2 + H2O <=> Lactosylceramide + N-Acetyl-D-galactosamine (R03492, EC 3.2.1.52). Catalysed by hexosaminidase: HEXA, HEXB.
- D-Glucosylsphingosine => Sphingosine. D-Glucosylsphingosine + H2O <=> D-Glucose + Sphingosine (R13178, EC 3.2.1.45). Catalysed by glucosylceramidase: 113490849, 113490850; non-lysosomal glucosylceramidase: GBA2.

## Other genes on the map
- PSAP (113481820): saposin [K12382]
- 113481859: saposin [K12382]
- GM2A (113485110): ganglioside GM2 activator [K12383]

## Modules complete in this genome
- Lactosylceramide biosynthesis (M00066)
- Sphingosine biosynthesis (M00099)
- Sphingosine degradation (M00100)
- Sulfoglycolipids biosynthesis, ceramide/1-alkyl-2-acylglycerol => sulfatide/seminolipid (M00067)
- Ceramide biosynthesis (M00094)
